A KEGG organism pathway
Organism: Clostridium cellulosi (Prokaryotes > Bacteria > Clostridia > unclassified Oscillospiraceae)
Derived from the reference map by orthology, which does not show that the pathway is active here.

## Genes
CCDG5_1642: hypothetical protein [K01934; EC 6.3.3.2]
glyA (CCDG5_1952): Serine hydroxymethyltransferase [K00600; EC 2.1.2.1]

Name of this pathway: Folate transport and metabolism - Clostridium cellulosi
KEGG pathway ccel04981
Class: Organismal Systems > Digestive system
